Aromatic Compound degradation in Arenimonas oryziterrae DSM 21050 YC6267
Subsystem of EMBL GEMs Arenimonas oryziterrae DSM 21050 YC6267, a genome-scale metabolic model of Arenimonas oryziterrae DSM 21050 YC6267. It holds 3 reactions and 1 gene.
The model file names no subsystems; reactions are grouped by the subsystem or pathway that their identifiers have in BiGG, VMH, KEGG or MetaCyc, so a group may be only a fragment of its pathway.

1. Benzoylsuccinyl-CoA thiolase (BSCT)
   CoA + 4 H+ + O-Succinylbenzoyl-CoA <=> Succinyl-CoA + Benzoyl-CoA  (cytosol)

2. Succinyl:benzoate CoA transferase (SUCBZT1)
   4 H+ + Succinyl-CoA + Benzoate <=> Succinate + Benzoyl-CoA  (cytosol)
   Genes: WP_051130452.1

3. Succinyl:4-hydroxybenzoate CoA transferase (SUCBZT2)
   4-Hydroxybenzoate + Succinyl-CoA <=> Succinate + 4 hydroxybenoyl CoA  (cytosol)
   Genes: WP_051130452.1